EMBL GEMs Arthrobacter globiformis NBRC 12137: Central Metabolism
Organism: Arthrobacter globiformis NBRC 12137
4 reactions and 8 genes.
The model file names no subsystems; reactions are grouped by the subsystem or pathway that their identifiers have in BiGG, VMH, KEGG or MetaCyc, so a group may be only a fragment of its pathway.

1. Glycerol-3-phosphate dehydrogenase (FAD) (G3PD), EC 1.1.99.5
   Flavin adenine dinucleotide oxidized + Glycerol 3-phosphate -> Dihydroxyacetone phosphate + Flavin adenine dinucleotide reduced  (cytosol)
   Genes: ARGLB_RS07635 [WP_003800797_1]

2. Isobutyryl-CoA mutase (IBTMr), EC 5.4.99.13
   Butanoyl-CoA <-> Isobutyryl-CoA  (cytosol)

3. Inositol 2-dehydrogenase (INS2D), EC 1.1.1.18
   Myo-Inositol + Nicotinamide adenine dinucleotide -> H+ + Nicotinamide adenine dinucleotide - reduced + 2-Inosose  (cytosol)
   Genes: iolG [WP_003798993_1] or ARGLB_RS16395 [WP_003804604_1] or ARGLB_RS17235 [WP_003804949_1]

4. 3-oxoacid CoA-transferase (Succinyl-CoA: acetoacetate) (OCOAT1), EC 2.8.3.5
   Acetoacetate + Succinyl-CoA -> Acetoacetyl-CoA + Succinate  (cytosol)
   Genes: (ARGLB_RS03700 [WP_003799077_1] and ARGLB_RS03705 [WP_003799078_1]) or (ARGLB_RS03700 [WP_003799077_1] and ARGLB_RS20020 [WP_003805903_1]) or (ARGLB_RS20020 [WP_003805903_1] and ARGLB_RS20025 [WP_003805904_1])

Genes: ARGLB_RS07635, iolG, ARGLB_RS16395, ARGLB_RS17235, ARGLB_RS03700, ARGLB_RS03705, ARGLB_RS20020, ARGLB_RS20025